Pathway: RNA degradation - Rouxiella sp. WC2420
KEGG pathway rou03018
Organism: Rouxiella sp. WC2420 (Prokaryotes > Bacteria > Enterobacteria > Rouxiella)
Projected from a reference pathway through KEGG orthologs, so not all of it need apply to this organism.
Only part of this genome's gene assignments is listed here.
Class: Genetic Information Processing > Folding, sorting and degradation

The correct processing, quality control and turnover of cellular RNA molecules are critical to many aspects in the expression of genetic information. In eukaryotes, two major pathways of mRNA decay exist and both pathways are initiated by poly(A) shortening of the mRNA. In the 5' to 3' pathway, this is followed by decapping which then permits the 5' to 3' exonucleolytic degradation of transcripts. In the 3' to 5' pathway, the exosome, a large multisubunit complex, plays a key role. The exosome exists in archaeal cells, too. In bacteria, endoribonuclease E, a key enzyme involved in RNA decay and processing, organizes a protein complex called degradosome. RNase E or R interacts with the phosphate-dependent exoribonuclease polynucleotide phosphorylase, DEAD-box helicases, and additional factors in the RNA-degrading complex.

## Genes
  pfkA (AB3G37_23655): 6-phosphofructokinase 1 [K00850; EC 2.7.1.11]
  ppk1 (AB3G37_06055): polyphosphate kinase [K00937; EC 2.7.4.1]
  pnp (AB3G37_02885): polyribonucleotide nucleotidyltransferase [K00962; EC 2.7.7.8]
  eno (AB3G37_20715): enolase 1/2/3 [K01689; EC 4.2.1.11]
  rho (AB3G37_23340): transcription termination factor Rho [K03628]
  recQ (AB3G37_23175): ATP-dependent DNA helicase RecQ [K03654; EC 5.6.2.4]
  hfq (AB3G37_02600): host factor-I protein [K03666]
  rhlB (AB3G37_23350): ATP-dependent RNA helicase RhlB [K03732; EC 5.6.2.7]
  dnaK (AB3G37_21395): molecular chaperone DnaK [K04043]
  groL (AB3G37_02485): chaperonin GroEL [K04077; EC 5.6.1.7]
  rne (AB3G37_16775): ribonuclease E [K08300; EC 3.1.26.12]
  rppH (AB3G37_04455): putative (di)nucleoside polyphosphate hydrolase [K08311; EC 3.6.1.-]
  rhlE (AB3G37_18275): ATP-dependent RNA helicase RhlE [K11927; EC 5.6.2.7]
  rnr (AB3G37_02625): ribonuclease R [K12573; EC 3.1.13.1]
  ppk2 (AB3G37_03430): polyphosphate kinase [K22468; EC 2.7.4.34]
